N-acetylneuraminate degradation in Streptomyces pactum

Class: Amino-sugar metabolism. Proteins placed by automatic annotation (unreviewed entries).

Sub-pathway: D-fructose 6-phosphate from N-acetylneuraminate
Step 3 of 5: N-acylglucosamine-6-phosphate 2-epimerase (EC 5.1.3.9). Genes: B1H29_33015 (A0A1S6JH46)
  an N-acyl-D-glucosamine 6-phosphate = an N-acyl-D-mannosamine 6-phosphate [RHEA:23932]
Step 5 of 5: glucosamine-6-phosphate deaminase (EC 3.5.99.6). Genes: nagB (B1H29_12370, A0A1S6J7A8)
  alpha-D-glucosamine 6-phosphate + H2O = beta-D-fructose 6-phosphate + NH4(+) [RHEA:12172]
